Glycolysis / Gluconeogenesis in Aeromonas bestiarum
Subsystem of Aeromonas_bestiarum_S27_bc27__testmultiplegenomes_RAST_fbamodel_SEED_model (TheMEMOLab/SalmonMicrobialGenomeAtlas_SMGA), a genome-scale metabolic model of Aeromonas bestiarum. It holds 21 reactions and 37 genes.
The model file names no subsystems; reactions are grouped by the subsystem or pathway that their identifiers have in BiGG, VMH, KEGG or MetaCyc, so a group may be only a fragment of its pathway.

1. ATP oxaloacetate carboxy lyase transphosphorylatingphosphoenolpyruvate forming, EC 4.1.1.49
   ATP + Oxaloacetate => ADP + CO2 + Phosphoenolpyruvate  (cytosol_0)
   Genes: Aeromonas_bestiarum_S27_bc27__testmultiplegenomes.RAST.CDS.3663

2. ATP pyruvate 2 O phosphotransferase, EC 2.7.1.40
   ADP + Phosphoenolpyruvate + H+ => ATP + Pyruvate  (cytosol_0)
   Genes: Aeromonas_bestiarum_S27_bc27__testmultiplegenomes.RAST.CDS.1731 or Aeromonas_bestiarum_S27_bc27__testmultiplegenomes.RAST.CDS.3066 or Aeromonas_bestiarum_S27_bc27__testmultiplegenomes.RAST.CDS.4451

3. pyruvate thiamin diphosphate acetaldehydetransferase decarboxylating, EC 1.2.4.1, 2.2.1.6, 4.1.1.1
   Pyruvate + TPP + H+ => CO2 + 2-Hydroxyethyl-ThPP  (cytosol_0)
   Genes: (Aeromonas_bestiarum_S27_bc27__testmultiplegenomes.RAST.CDS.1947 or Aeromonas_bestiarum_S27_bc27__testmultiplegenomes.RAST.CDS.1946) or ((Aeromonas_bestiarum_S27_bc27__testmultiplegenomes.RAST.CDS.3243 or Aeromonas_bestiarum_S27_bc27__testmultiplegenomes.RAST.CDS.4018) and (Aeromonas_bestiarum_S27_bc27__testmultiplegenomes.RAST.CDS.3242 or Aeromonas_bestiarum_S27_bc27__testmultiplegenomes.RAST.CDS.4017)) or Aeromonas_bestiarum_S27_bc27__testmultiplegenomes.RAST.CDS.3606

4. 2-(alpha-Hydroxyethyl)thiamine diphosphate:lipoamide, EC 1.2.4.1
   Lipoamide + 2-Hydroxyethyl-ThPP => TPP + S-Acetyldihydrolipoamide  (cytosol_0)
   Genes: Aeromonas_bestiarum_S27_bc27__testmultiplegenomes.RAST.CDS.3606

5. acetyl-CoA:enzyme N6-(dihydrolipoyl)lysine S-acetyltransferase, EC 2.3.1.12
   CoA + S-Acetyldihydrolipoamide => Acetyl-CoA + Dihydrolipoamide  (cytosol_0)
   Genes: Aeromonas_bestiarum_S27_bc27__testmultiplegenomes.RAST.CDS.3607

6. Acetate:CoA ligase (ADP-forming), EC 6.2.1.13
   ADP + Phosphate + Acetyl-CoA => ATP + CoA + Acetate  (cytosol_0)
   Genes: Aeromonas_bestiarum_S27_bc27__testmultiplegenomes.RAST.CDS.797

7. Acetate:CoA ligase (AMP-forming), EC 6.2.1.1
   ATP + CoA + Acetate => PPi + AMP + Acetyl-CoA + H+  (cytosol_0)
   Genes: Aeromonas_bestiarum_S27_bc27__testmultiplegenomes.RAST.CDS.2125

8. 2 phospho D glycerate hydro lyase phosphoenolpyruvate forming, EC 4.2.1.11
   2-Phospho-D-glycerate <=> H2O + Phosphoenolpyruvate  (cytosol_0)
   Genes: Aeromonas_bestiarum_S27_bc27__testmultiplegenomes.RAST.CDS.3952

9. 2-Phospho-D-glycerate 2,3-phosphomutase, EC 5.4.2.1, 5.4.2.11, 5.4.2.12
   2-Phospho-D-glycerate <=> 3-Phosphoglycerate  (cytosol_0)
   Genes: Aeromonas_bestiarum_S27_bc27__testmultiplegenomes.RAST.CDS.842 or Aeromonas_bestiarum_S27_bc27__testmultiplegenomes.RAST.CDS.2881

10. ATP:3-phospho-D-glycerate 1-phosphotransferase, EC 2.7.2.3
   ATP + 3-Phosphoglycerate <=> ADP + 1,3-Bisphospho-D-glycerate  (cytosol_0)
   Genes: Aeromonas_bestiarum_S27_bc27__testmultiplegenomes.RAST.CDS.3912

11. D-Glyceraldehyde-3-phosphate:NAD+ oxidoreductase(phosphorylating), EC 1.2.1.12, 1.2.1.59
   NAD + Phosphate + Glyceraldehyde3-phosphate <=> NADH + H+ + 1,3-Bisphospho-D-glycerate  (cytosol_0)
   Genes: Aeromonas_bestiarum_S27_bc27__testmultiplegenomes.RAST.CDS.2390

12. D-Glyceraldehyde-3-phosphate:NADP+ oxidoreductase(phosphorylating), EC 1.2.1.13, 1.2.1.59
   NADPH + H+ + 1,3-Bisphospho-D-glycerate => NADP + Phosphate + Glyceraldehyde3-phosphate  (cytosol_0)
   Genes: Aeromonas_bestiarum_S27_bc27__testmultiplegenomes.RAST.CDS.2142

13. D glyceraldehyde 3 phosphate aldose ketose isomerase, EC 5.3.1.1
   Glyceraldehyde3-phosphate <=> Glycerone-phosphate  (cytosol_0)
   Genes: Aeromonas_bestiarum_S27_bc27__testmultiplegenomes.RAST.CDS.627 or Aeromonas_bestiarum_S27_bc27__testmultiplegenomes.RAST.CDS.4150

14. Ethanol:NAD+ oxidoreductase, EC 1.1.1.1, 1.1.1.71
   NAD + Ethanol <=> NADH + H+ + Acetaldehyde  (cytosol_0)
   Genes: (Aeromonas_bestiarum_S27_bc27__testmultiplegenomes.RAST.CDS.1594 or Aeromonas_bestiarum_S27_bc27__testmultiplegenomes.RAST.CDS.1123 or Aeromonas_bestiarum_S27_bc27__testmultiplegenomes.RAST.CDS.2047) or Aeromonas_bestiarum_S27_bc27__testmultiplegenomes.RAST.CDS.4572

15. Acetaldehyde:NAD+ oxidoreductase, EC 1.2.1.3, 1.2.1.5
   H2O + NAD + Acetaldehyde => NADH + Acetate + 2 H+  (cytosol_0)
   Genes: Aeromonas_bestiarum_S27_bc27__testmultiplegenomes.RAST.CDS.2940 or Aeromonas_bestiarum_S27_bc27__testmultiplegenomes.RAST.CDS.4575 or Aeromonas_bestiarum_S27_bc27__testmultiplegenomes.RAST.CDS.1817

16. Acetaldehyde:NADP+ oxidoreductase, EC 1.2.1.3, 1.2.1.4, 1.2.1.5
   H2O + NADP + Acetaldehyde => NADPH + Acetate + 2 H+  (cytosol_0)
   Genes: Aeromonas_bestiarum_S27_bc27__testmultiplegenomes.RAST.CDS.2052 or (Aeromonas_bestiarum_S27_bc27__testmultiplegenomes.RAST.CDS.3352 or Aeromonas_bestiarum_S27_bc27__testmultiplegenomes.RAST.CDS.2666)

17. Salicin 6-phosphate glucohydrolase, EC 3.2.1.86
   H2O + Salicin-6P => beta-D-Glucose 6-phosphate + Saligenin  (cytosol_0)
   Genes: Aeromonas_bestiarum_S27_bc27__testmultiplegenomes.RAST.CDS.865 or Aeromonas_bestiarum_S27_bc27__testmultiplegenomes.RAST.CDS.3681

18. beta-D-Glucose 6-phosphate ketol-isomerase, EC 5.3.1.9
   beta-D-Glucose 6-phosphate <=> D-fructose-6-phosphate  (cytosol_0)
   Genes: Aeromonas_bestiarum_S27_bc27__testmultiplegenomes.RAST.CDS.3023

19. Arbutin 6-phosphate glucohydrolase, EC 3.2.1.86
   H2O + Arbutin-6P => Quinol + beta-D-Glucose 6-phosphate  (cytosol_0)
   Genes: Aeromonas_bestiarum_S27_bc27__testmultiplegenomes.RAST.CDS.865 or Aeromonas_bestiarum_S27_bc27__testmultiplegenomes.RAST.CDS.3681

20. alpha-D-Glucose 1-phosphate 1,6-phosphomutase, EC 5.4.2.2, 5.4.2.5
   D-glucose-6-phosphate => Glucose-1-phosphate  (cytosol_0)
   Genes: Aeromonas_bestiarum_S27_bc27__testmultiplegenomes.RAST.CDS.4605

21. D glucose 1 epimerase, EC 5.1.3.3
   D-Glucose <=> beta-D-Glucose  (cytosol_0)
   Genes: Aeromonas_bestiarum_S27_bc27__testmultiplegenomes.RAST.CDS.3324